# Ribosome biogenesis in eukaryotes - Gibbsiella quercinecans
KEGG pathway gqu03008
Organism: Gibbsiella quercinecans (Prokaryotes > Bacteria > Enterobacteria > Gibbsiella)
Genes are placed on KEGG's reference pathway by orthology. The organism may not use every step.
Class: Genetic Information Processing > Translation

Ribosomes are the cellular factories responsible for making proteins. In eukaryotes, ribosome biogenesis involves the production and correct assembly of four rRNAs and about 80 ribosomal proteins. It requires hundreds of factors not present in the mature particle. In the absence of these proteins, ribosome biogenesis is stalled and cell growth is terminated even under optimal growth conditions. The primary pre-rRNA transcript is assembled into the 90S pre-ribosome, which contains both 40S and 60S assembly factors. Within this complex, the pre-rRNA is cleaved. pre-60S ribosomes are subjected to several sequential processing steps in the nucleoplasm involving numerous assembly intermediates before it is exported to the cytoplasm and matured into the 60S ribosomal subunit. The pre-40S ribosome is matured to the small ribosomal subunit in the cytoplasm by cleavage.

Genes:
rnc (AWC35_17440): ribonuclease III [K03685; EC 3.1.26.3]
AWC35_04910: kinase [K07178; EC 2.7.11.1]
AWC35_09950: oligoribonuclease [K13288; EC 3.1.-.-]
